Hydrolases: acting on ether bonds (EC 3.3) in the metabolic network seed_Seed169963_1 of Listeria monocytogenes serovar 1/2a (strain ATCC BAA-679 / EGD-e)

- Isochorismate pyruvate-hydrolase (rxn02177): isochorismate + H2O => (2S,3S)-2,3-dihydroxy-2,3-dihydrobenzoate + pyruvate [cytoplasm]. Genes: peg.623. EC 3.3.2.1
